AMP biosynthesis via de novo pathway in Xylaria flabelliformis

Class: Purine metabolism. Proteins placed by automatic annotation (unreviewed entries).

Sub-pathway: AMP from IMP
Step 1 of 2: adenylosuccinate synthase (EC 6.3.4.4). Genes: FHL15_000118 (A0A553IF19)
  IMP + L-aspartate + GTP = N(6)-(1,2-dicarboxyethyl)-AMP + GDP + phosphate + 2 H(+) [RHEA:15753]
